A KEGG organism pathway
Organism: Lentibacillus sp. CBA3610 (Prokaryotes > Bacteria > Bacilli > Lentibacillus)
Derived from the reference map by orthology, which does not show that the pathway is active here.
Only part of this genome's gene assignments is listed here.

[Reactions]
  UDP-N-acetyl-3-(1-carboxyvinyl)-D-glucosamine => UDP-N-acetylmuramate. UDP-N-acetylmuramate + NAD+ <=> UDP-N-acetyl-3-(1-carboxyvinyl)-D-glucosamine + NADH + H+ (R03191, EC 1.3.1.98). Catalysed by UDP-N-acetylmuramate dehydrogenase: murB (Len3610_17720).
  UDP-N-acetyl-3-(1-carboxyvinyl)-D-glucosamine => UDP-N-acetylmuramate. UDP-N-acetylmuramate + NADP+ <=> UDP-N-acetyl-3-(1-carboxyvinyl)-D-glucosamine + NADPH + H+ (R03192, EC 1.3.1.98). Catalysed by UDP-N-acetylmuramate dehydrogenase: murB.
  D-Alanine <=> D-Alanyl-D-alanine. ATP + 2 D-Alanine <=> ADP + Orthophosphate + D-Alanyl-D-alanine (R01150, EC 6.3.2.4). Catalysed by D-alanine-D-alanine ligase: Len3610_17530.
  di-trans,poly-cis-Undecaprenyl diphosphate => di-trans,poly-cis-Undecaprenyl phosphate. di-trans,poly-cis-Undecaprenyl diphosphate + H2O <=> di-trans,poly-cis-Undecaprenyl phosphate + Orthophosphate (R05627, EC 3.6.1.27). Catalysed by undecaprenyl-diphosphatase: Len3610_02255.

[Other genes on the map]
  ftsW (Len3610_02570): peptidoglycan glycosyltransferase [K03588; EC 2.4.99.28]
  ftsW (Len3610_04215): peptidoglycan glycosyltransferase [K03588; EC 2.4.99.28]
  spoVE (Len3610_04410): peptidoglycan glycosyltransferase [K03588; EC 2.4.99.28]
  dacB (Len3610_03755): serine-type D-Ala-D-Ala carboxypeptidase/endopeptidase (penicillin-binding protein 4) [K07259; EC 3.4.16.4, 3.4.21.-]
  dacB (Len3610_15480): serine-type D-Ala-D-Ala carboxypeptidase/endopeptidase (penicillin-binding protein 4) [K07259; EC 3.4.16.4, 3.4.21.-]
  Len3610_13740: penicillin-binding protein [K21464; EC 2.4.99.28, 3.4.16.4]

Name of this pathway: Peptidoglycan biosynthesis - Lentibacillus sp. CBA3610
KEGG pathway lex00550
Class: Metabolism > Glycan biosynthesis and metabolism
